Organism: Actinokineospora UTMC 2448, genome GCF_024760565.1 (Actinomycetota); 2 of 25 orthologous groups of one pathway present.

- TssI, Type VI secretion system spike component VgrG/TssI (COG3501): Actkin_RS22990 (WP_258904227.1, 633 aa)
- PAAR, Type VI secretion system tip component, contains N-terminal Pro-Ala-Ala-Arg (PAAR) domain (COG4104): Actkin_RS23040 (WP_189211490.1, 131 aa)
Not found in this genome: TssA (COG3515), TssB (COG3516), TssC (COG3517), TssD (COG3157), TssE (COG3518), TssF (COG3519), TssG (COG3520), TssJ (COG3521), TssK (COG3522), TssL (COG3455), TssM (COG3523), TssN (COG6047), TssO (COG6048), Fha1 (COG3456), TagF (COG3913), TagJ (COG4455), TagO (COG6040), Tai4 (COG6045), Tsi6 (COG6042), Tsi6 (COG6043), TsiV (COG6046), Tae4 (COG6044), VasL (COG6041)

Pathway or system: Type VI secretion system.
